MapMan bin: Cell cycle organisation > DNA replication > elongation > single-stranded-DNA binding RPA complex
Species: Durio zibethinus
Database: MapMan bin assignment (PLAZA 5.0)
Identifier: 13.2.3.5
Parent bin: Cell cycle organisation > DNA replication > elongation
Child terms with annotated genes: Cell cycle organisation > DNA replication > elongation > single-stranded-DNA binding RPA complex > component RPA1 (5); Cell cycle organisation > DNA replication > elongation > single-stranded-DNA binding RPA complex > component RPA2 (2); Cell cycle organisation > DNA replication > elongation > single-stranded-DNA binding RPA complex > component RPA3 (2)

Cell cycle organisation > DNA replication > elongation > single-stranded-DNA binding RPA complex > component RPA1 (5):
- Duzib205G0152
- Duzib168G1443
- Duzib205G1830
- Duzib084G0695
- Duzib068G0648

Cell cycle organisation > DNA replication > elongation > single-stranded-DNA binding RPA complex > component RPA2 (2):
- Duzib150G0666
- Duzib168G0477

Cell cycle organisation > DNA replication > elongation > single-stranded-DNA binding RPA complex > component RPA3 (2):
Duzib093G1614 Duzib106G1994
